# Bacterial secretion system - Borrelia crocidurae
KEGG pathway bcw03070
Organism: Borrelia crocidurae (Prokaryotes > Bacteria > Spirochaetota > Borrelia)
Projected from a reference pathway through KEGG orthologs, so not all of it need apply to this organism.
Class: Environmental Information Processing > Membrane transport

[Genes]
- Q7M_156: preprotein translocase subunit SecA [K03070; EC 7.4.2.8]
- Q7M_660: preprotein translocase subunit SecD [K03072]
- Q7M_402: preprotein translocase subunit SecE [K03073]
- Q7M_661: preprotein translocase subunit SecF [K03074]
- Q7M_57: preprotein translocase subunit SecG [K03075]
- Q7M_505: preprotein translocase subunit SecY [K03076]
- Q7M_702: signal recognition particle subunit SRP54 [K03106; EC 3.6.5.4]
- Q7M_80: fused signal recognition particle receptor [K03110]
- Q7M_659: preprotein translocase subunit YajC [K03210]
- Q7M_447: YidC/Oxa1 family membrane protein insertase [K03217]
- Q7M_147: outer membrane protein [K12340]
